L-serine biosynthesis in Mycobacterium kyorinense

Class: Amino-acid biosynthesis. Proteins placed by automatic annotation (unreviewed entries).

Sub-pathway: L-serine from 3-phospho-D-glycerate
Step 1 of 3: phosphoglycerate dehydrogenase (EC 1.1.1.95); 2-oxoglutarate reductase (EC 1.1.1.399). Genes: AWC14_25470 (A0A1X1Y632)
  (2R)-3-phosphoglycerate + NAD(+) = 3-phosphooxypyruvate + NADH + H(+) [RHEA:12641]
  (R)-2-hydroxyglutarate + NAD(+) = 2-oxoglutarate + NADH + H(+) [RHEA:49612]
Step 2 of 3: phosphoserine transaminase (EC 2.6.1.52). Genes: serC (AWC14_27015, A0A1X1Y2Z4)
  O-phospho-L-serine + 2-oxoglutarate = 3-phosphooxypyruvate + L-glutamate [RHEA:14329]
  4-(phosphooxy)-L-threonine + 2-oxoglutarate = (R)-3-hydroxy-2-oxo-4-phosphooxybutanoate + L-glutamate [RHEA:16573]
Step 3 of 3: phosphoserine phosphatase (EC 3.1.3.3). Genes: AWC14_14360 (A0A1X1XGP3)
  O-phospho-D-serine + H2O = D-serine + phosphate [RHEA:24873]
  O-phospho-L-serine + H2O = L-serine + phosphate [RHEA:21208]
